Glycerol degradation via glycerol kinase pathway in Thermotoga neapolitana DSM 4359

Class: Polyol metabolism. Proteins placed by automatic annotation (unreviewed entries).

Sub-pathway: sn-glycerol 3-phosphate from glycerol
Step 1 of 1: glycerol kinase (EC 2.7.1.30). Genes: glpK (CTN_1064, B9K8F7), glpK (CTN_1624, B9KA17)
  glycerol + ATP = sn-glycerol 3-phosphate + ADP + H(+) [RHEA:21644]
